One subsystem of AGORA2 Serratia fonticola RB 25, a genome-scale metabolic model of Serratia fonticola RB 25, version 2.01: 188 reactions and 109 genes.

1. Demand for ATP, Cytosolic
   ATP + H2O -> ADP + H+ + phosphate  (cytosol)

2. DNA replication
   -> DNA replication  (cytosol)
   Genes: unknown genes and g.214943.CDS.1370 and g.214943.CDS.964 and g.214943.CDS.2407 and g.214943.CDS.1016 and g.214943.CDS.200 and (g.214943.CDS.854 or g.214943.CDS.2276) and unknown gene and g.214943.CDS.2878 and g.214943.CDS.741 and g.214943.CDS.1668 and g.214943.CDS.3273 and g.214943.CDS.2552 and g.214943.CDS.2639 and (g.214943.CDS.1278 or g.214943.CDS.1175) and unknown gene and g.214943.CDS.1853 and unknown genes and g.214943.CDS.3064 and g.214943.CDS.4109 and unknown gene

3. Protein biosynthesis
   -> Protein biosynthesis  (cytosol)
   Genes: g.214943.CDS.4694 and g.214943.CDS.1144 and g.214943.CDS.863 and g.214943.CDS.1234 and g.214943.CDS.3898 and g.214943.CDS.1423 and g.214943.CDS.1186 and g.214943.CDS.1511 and g.214943.CDS.1396 and g.214943.CDS.3491 and g.214943.CDS.4713 and g.214943.CDS.1653 and g.214943.CDS.1633 and g.214943.CDS.3952 and g.214943.CDS.2167 and (g.214943.CDS.2211 or g.214943.CDS.3209) and g.214943.CDS.3447 and g.214943.CDS.1163 and g.214943.CDS.1845 and unknown gene and g.214943.CDS.526 and g.214943.CDS.1905 and g.214943.CDS.1393 and g.214943.CDS.4042 and g.214943.CDS.1057 and g.214943.CDS.1022 and g.214943.CDS.1694 and g.214943.CDS.1067 and g.214943.CDS.2520 and g.214943.CDS.1556 and g.214943.CDS.2054 and g.214943.CDS.2698 and g.214943.CDS.1176 and g.214943.CDS.4780 and g.214943.CDS.1075 and g.214943.CDS.3643 and g.214943.CDS.2805 and g.214943.CDS.1814 and g.214943.CDS.1061 and g.214943.CDS.1721 and g.214943.CDS.4311 and g.214943.CDS.1961 and g.214943.CDS.2119 and g.214943.CDS.1514 and g.214943.CDS.2505 and g.214943.CDS.2947 and g.214943.CDS.1730 and g.214943.CDS.1755 and g.214943.CDS.2503 and g.214943.CDS.601 and g.214943.CDS.1534 and g.214943.CDS.1884 and (g.214943.CDS.388 or g.214943.CDS.325 or g.214943.CDS.3202 or g.214943.CDS.2133 or g.214943.CDS.1249 or g.214943.CDS.2585) and unknown gene and g.214943.CDS.1287 and g.214943.CDS.1866 and (g.214943.CDS.3041 or g.214943.CDS.1968) and g.214943.CDS.2853 and g.214943.CDS.3174 and g.214943.CDS.1340 and g.214943.CDS.1410 and g.214943.CDS.1502 and g.214943.CDS.2413 and g.214943.CDS.1440 and g.214943.CDS.2019 and g.214943.CDS.4094 and g.214943.CDS.1165 and g.214943.CDS.3219 and g.214943.CDS.3042 and unknown gene and g.214943.CDS.4789 and g.214943.CDS.4693 and g.214943.CDS.4591 and g.214943.CDS.3010 and g.214943.CDS.4462 and g.214943.CDS.2575 and g.214943.CDS.2200

4. RNA transcription
   -> RNA transcription  (cytosol)
   Genes: unknown gene and g.214943.CDS.2605 and g.214943.CDS.2790 and g.214943.CDS.2325 and unknown gene and g.214943.CDS.1781 and g.214943.CDS.37 and g.214943.CDS.1765 and g.214943.CDS.1227 and unknown gene and g.214943.CDS.2395 and g.214943.CDS.1430 and g.214943.CDS.3308

Boundary reactions, cytosol, leaves the system: 4-Hydroxy-benzyl alcohol; 5-deoxyribose; 5-Methylthio-D-ribose; Hydroquinone; 5-Deoxyadenosine; L-homocysteine; KDO(2)-lipid IV(A) with laurate.

Boundary reactions, cytosol, both ways: 4,5-dihydroxy-2,3-pentanedione; Produced biomass.

Boundary reactions, extracellular space, both ways: (S)-propane-1,2-diol; 2-Hydroxyphenylacetate; (3,4-dihydroxyphenyl)acetate; L-dopa; 3-Hydroxyphenylacetate; 3-methyl-2-oxopentanoate; 4-Aminobutanoate; 4-Aminobenzoate; 5-hydroxy-L-tryptophan; L-cysteate(1-); L-arabinitol; Acetate; Acetaldehyde; N-acetyl-D-glucosamine; cis-Aconitate; Adenosine; Adenosylcobalamin; 2-Oxoglutarate; D-alanine; L-alanyl-L-aspartate; L-alanyl-L-glutamine; L-alanyl-L-glutamate; L-alanylglycine; L-alanyl-L-histidine; L-alanyl-L-leucine; L-alanyl-L-threonine; Allantoin; L-arabinose; Arbutin; L-arginine; arsenite; arsenate; L-aspartate; (R)-3-hydroxybutyrate; Butyrate; butanesulfonate; calcium(2+); Cob(I)alamin; Cob(II)alamin; Cadmium; cellobiose; L-cysteinylglycine; Choline; Citrate; Chloride; Carbon dioxide; Co2+; cytosine; Cu2+; Cytidine; 2-deoxyadenosine; Deoxycytidine; Deoxyguanosine; Deoxyinosine; Dopamine; 2-deoxy-D-ribose; Deoxyuridine; ethanesulfonate; Ethanol; Fe2+; Fe3+; Ferrichrome; Formate; D-Fructose; Fumarate; D-Galactose; D-Galactarate; D-Galactonate; galactitol; D-Galacturonate; D-Glucosamine; D-glucose; D-gluconate; D-glucarate(2-); D-glucuronate; L-glutamine; L-glutamate; Glycine; Glycyl-L-asparagine; Glycyl-L-aspartate; Glycerol; Glycerol 3-phosphate; Gly-Cys; Glycyl-L-glutamine; Glycyl-L-glutamate; Glycylleucine; Glycyl-L-methionine; Glycylphenylalanine; Glycylproline; Glycyl-L-tyrosine; Guanine; proton; Water; Hexadecanoate (n-C16:0); hexanesulfonate; Hg2+; L-histidine; Hypoxanthine; L-isoleucine; Inosine; Isethionic acid; potassium; D-lactate; L-lactate; L-leucine; L-lysine; L-malate; Maltose; Maltohexaose; maltotriose; D-Mannose; Melibiose; D-Methionine; L-methionine; L-methionyl-L-alanine; L-Methionine Sulfoxide; magnesium; Mn2+; D-Mannitol; 3-(n-Morpholino)Propanesulfonic Acid; methanesulfonate; Sodium; Nicotinate; Nicotinamide; Ammonium; NMN; Nitrite; Nitrate; O2; octadecanoate (n-C18:0); Ornithine; oxalate(2-); Lead; L-phenylalanine; hydrogenphosphate; (R)-Pantothenate; Propionate; Diphosphate; Phenylpropanoate; L-proline; Putrescine; Pyridoxamine; Pyridoxal; Pyridoxine; Raffinose; D-ribose; L-Rhamnose; Salicin; D-glucitol; D-serine.

Boundary reactions, extracellular space, both ways: L-serine; sulfate; Spermidine; Serotonin; Succinate; Sucrose; sulfoacetate; D-tagatose; Taurine; Thiamin; Thymidine; trimethylamine; Trehalose; L-tryptophan; Tryptamine; thiosulfate(2-); tetradecanoate (n-C14:0); L-tyrosine; uracil; Uridine; L-valine; Xanthine; xanthosine; aldehydo-D-xylose; Zinc.

Subsystem: Exchange/demand reaction